Protein glycosylation in Lineolata rhizophorae

Class: Protein modification. Proteins placed by automatic annotation (unreviewed entries).

Member: UDP-N-acetylglucosamine--dolichyl-phosphate N-acetylglucosaminephosphotransferase (EC 2.7.8.15). Genes: BDY21DRAFT_77927 (A0A6A6NU21)
  a di-trans,poly-cis-dolichyl phosphate + UDP-N-acetyl-alpha-D-glucosamine = an N-acetyl-alpha-D-glucosaminyl-diphospho-di-trans,poly-cis-dolichol + UMP [RHEA:13289]
Member: dolichyldiphosphatase (EC 3.6.1.43). Genes: BDY21DRAFT_277752 (A0A6A6PEC5)
  a di-trans,poly-cis-dolichyl diphosphate + H2O = a di-trans,poly-cis-dolichyl phosphate + phosphate + H(+) [RHEA:14385]
Member: dolichyl-phosphate-mannose--protein mannosyltransferase (EC 2.4.1.109). Genes: BDY21DRAFT_172255 (A0A6A6NL33)
  a di-trans,poly-cis-dolichyl beta-D-mannosyl phosphate + L-seryl-[protein] = 3-O-(alpha-D-mannosyl)-L-seryl-[protein] + a di-trans,poly-cis-dolichyl phosphate + H(+) [RHEA:17377]
  a di-trans,poly-cis-dolichyl beta-D-mannosyl phosphate + L-threonyl-[protein] = 3-O-(alpha-D-mannosyl)-L-threonyl-[protein] + a di-trans,poly-cis-dolichyl phosphate + H(+) [RHEA:53396]
Member: dolichyl-phosphate beta-D-mannosyltransferase (EC 2.4.1.83). Genes: BDY21DRAFT_342578 (A0A6A6P1R6)
  a di-trans,poly-cis-dolichyl phosphate + GDP-alpha-D-mannose = a di-trans,poly-cis-dolichyl beta-D-mannosyl phosphate + GDP [RHEA:21184]
Member: dolichyl-diphosphooligosaccharide--protein glycotransferase (EC 2.4.99.18). Genes: BDY21DRAFT_384373 (A0A6A6P7E5)
  a di-trans,poly-cis-dolichyl diphosphooligosaccharide + L-asparaginyl-[protein] = N(4)-(oligosaccharide-(1->4)-N-acetyl-beta-D-glucosaminyl-(1->4)-N-acetyl-beta-D-glucosaminyl)-L-asparaginyl-[protein] + a di-trans,poly-cis-dolichyl diphosphate + H(+) [RHEA:22980]
Member: GDP-Man:Man1GlcNAc2-PP-dolichol alpha-1,3-mannosyltransferase (EC 2.4.1.132); GDP-Man:Man2GlcNAc2-PP-dolichol alpha-1,6-mannosyltransferase (EC 2.4.1.257). Genes: BDY21DRAFT_339559 (A0A6A6P5E2)
  a beta-D-Man-(1->4)-beta-D-GlcNAc-(1->4)-alpha-D-GlcNAc-diphospho-di-trans,poly-cis-dolichol + GDP-alpha-D-mannose = an alpha-D-Man-(1->3)-beta-D-Man-(1->4)-beta-D-GlcNAc-(1->4)-alpha-D-GlcNAc-diphospho-di-trans,poly-cis-dolichol + GDP + H(+) [RHEA:29515]
  an alpha-D-Man-(1->3)-beta-D-Man-(1->4)-beta-D-GlcNAc-(1->4)-alpha-D-GlcNAc-diphospho-di-trans,poly-cis-dolichol + GDP-alpha-D-mannose = an alpha-D-Man-(1->3)-[alpha-D-Man-(1->6)]-beta-D-Man-(1->4)-beta-D-GlcNAc-(1->4)-alpha-D-GlcNAc-diphospho-di-trans,poly-cis-dolichol + GDP + H(+) [RHEA:29519]
Member: GDP-Man:Man3GlcNAc2-PP-dolichol alpha-1,2-mannosyltransferase (EC 2.4.1.131). Genes: BDY21DRAFT_332146 (A0A6A6PDE9)
  an alpha-D-Man-(1->3)-[alpha-D-Man-(1->6)]-beta-D-Man-(1->4)-beta-D-GlcNAc-(1->4)-alpha-D-GlcNAc-diphospho-di-trans,poly-cis-dolichol + 2 GDP-alpha-D-mannose = an alpha-D-Man-(1->2)-alpha-D-Man-(1->2)-alpha-D-Man-(1->3)-[alpha-D-Man-(1->6)]-beta-D-Man-(1->4)-beta-D-GlcNAc-(1->4)-alpha-D-GlcNAc-diphospho-di-trans,poly-cis-dolichol + 2 GDP + 2 H(+) [RHEA:29523]
Member: dolichyl-P-Man:Man5GlcNAc2-PP-dolichol alpha-1,3-mannosyltransferase (EC 2.4.1.258). Genes: BDY21DRAFT_339992 (A0A6A6P604)
  an alpha-D-Man-(1->2)-alpha-D-Man-(1->2)-alpha-D-Man-(1->3)-[alpha-D-Man-(1->6)]-beta-D-Man-(1->4)-beta-D-GlcNAc-(1->4)-alpha-D-GlcNAc-diphospho-di-trans,poly-cis-dolichol + a di-trans,poly-cis-dolichyl beta-D-mannosyl phosphate = an alpha-D-Man-(1->2)-alpha-D-Man-(1->2)-alpha-D-Man-(1->3)-[alpha-D-Man-(1->3)-alpha-D-Man-(1->6)]-beta-D-Man-(1->4)-beta-D-GlcNAc-(1->4)-alpha-D-GlcNAc-diphospho-di-trans,poly-cis-dolichol + a di-trans,poly-cis-dolichyl phosphate + H(+) [RHEA:29527]
Member: dolichyl-P-Man:Man7GlcNAc2-PP-dolichol alpha-1,6-mannosyltransferase (EC 2.4.1.260). Genes: BDY21DRAFT_377534 (A0A6A6P7Y3)
  an alpha-D-Man-(1->2)-alpha-D-Man-(1->2)-alpha-D-Man-(1->3)-[alpha-D-Man-(1->2)-alpha-D-Man-(1->3)-alpha-D-Man-(1->6)]-beta-D-Man-(1->4)-beta-D-GlcNAc-(1->4)-alpha-D-GlcNAc-diphospho-di-trans,poly-cis-dolichol + a di-trans,poly-cis-dolichyl beta-D-mannosyl phosphate = an alpha-D-Man-(1->2)-alpha-D-Man-(1->2)-alpha-D-Man-(1->3)-[alpha-D-Man-(1->2)-alpha-D-Man-(1->3)-[alpha-D-Man-(1->6)]-alpha-D-Man-(1->6)]-beta-D-Man-(1->4)-beta-D-GlcNAc-(1->4)-alpha-D-GlcNAc-diphospho-di-trans,poly-cis-dolichol + a di-trans,poly-cis-dolichyl phosphate + H(+) [RHEA:29535]
Member: dolichyl-P-Glc:Glc2Man9GlcNAc2-PP-dolichol alpha-1,2-glucosyltransferase (EC 2.4.1.256). Genes: BDY21DRAFT_332990 (A0A6A6PCV0)
  an alpha-D-Glc-(1->3)-alpha-D-Glc-(1->3)-alpha-D-Man-(1->2)-alpha-D-Man-(1->2)-alpha-D-Man-(1->3)-[alpha-D-Man-(1->2)-alpha-D-Man-(1->3)-[alpha-D-Man-(1->2)-alpha-D-Man-(1->6)]-alpha-D-Man-(1->6)]-beta-D-Man-(1->4)-beta-D-GlcNAc-(1->4)-alpha-D-GlcNAc-diphospho-di-trans,poly-cis-dolichol + a di-trans,poly-cis-dolichyl beta-D-glucosyl phosphate = a alpha-D-Glc-(1->2)-alpha-D-Glc-(1->3)-alpha-D-Glc-(1->3)-alpha-D-Man-(1->2)-alpha-D-Man-(1->2)-alpha-D-Man-(1->3)-[alpha-D-Man-(1->2)-alpha-D-Man-(1->3)-[alpha-D-Man-(1->2)-alpha-D-Man-(1->6)]-alpha-D-Man-(1->6)]-beta-D-Man-(1->4)-beta-D-GlcNAc-(1->4)-alpha-D-GlcNAc-diphospho-di-trans,poly-cis-dolichol + a di-trans,poly-cis-dolichyl phosphate + H(+) [RHEA:29543]
Member: ditrans,polycis-polyprenyl diphosphate synthase [(2E,6E)-farnesyl diphosphate specific] (EC 2.5.1.87). Genes: BDY21DRAFT_316281 (A0A6A6P6V7)
  n isopentenyl diphosphate + (2E,6E)-farnesyl diphosphate = a di-trans,poly-cis-polyprenyl diphosphate + n diphosphate [RHEA:53008]
Member: dolichyl-phosphate-mannose--protein mannosyltransferase (EC 2.4.1.109). Genes: BDY21DRAFT_308873 (A0A6A6NRR1), BDY21DRAFT_369679 (A0A6A6P6U2)
  a di-trans,poly-cis-dolichyl beta-D-mannosyl phosphate + L-threonyl-[protein] = 3-O-(alpha-D-mannosyl)-L-threonyl-[protein] + a di-trans,poly-cis-dolichyl phosphate + H(+) [RHEA:53396]
  a di-trans,poly-cis-dolichyl beta-D-mannosyl phosphate + L-seryl-[protein] = 3-O-(alpha-D-mannosyl)-L-seryl-[protein] + a di-trans,poly-cis-dolichyl phosphate + H(+) [RHEA:17377]
Member: mannosyl-oligosaccharide 1,2-alpha-mannosidase (EC 3.2.1.113). Genes: BDY21DRAFT_365693 (A0A6A6NUF3)
  N(4)-(alpha-D-Man-(1->2)-alpha-D-Man-(1->2)-alpha-D-Man-(1->3)-[alpha-D-Man-(1->2)-alpha-D-Man-(1->3)-[alpha-D-Man-(1->2)-alpha-D-Man-(1->6)]-alpha-D-Man-(1->6)]-beta-D-Man-(1->4)-beta-D-GlcNAc-(1->4)-beta-D-GlcNAc)-L-asparaginyl-[protein] (N-glucan mannose isomer 9A1,2,3B1,2,3) + 4 H2O = N(4)-(alpha-D-Man-(1->3)-[alpha-D-Man-(1->3)-[alpha-D-Man-(1->6)]-alpha-D-Man-(1->6)]-beta-D-Man-(1->4)-beta-D-GlcNAc-(1->4)-beta-D-GlcNAc)-L-asparaginyl-[protein] (N-glucan mannose isomer 5A1,2) + 4 beta-D-mannose [RHEA:56008]
  N(4)-(alpha-D-Man-(1->2)-alpha-D-Man-(1->2)-alpha-D-Man-(1->3)-[alpha-D-Man-(1->3)-[alpha-D-Man-(1->2)-alpha-D-Man-(1->6)]-alpha-D-Man-(1->6)]-beta-D-Man-(1->4)-beta-D-GlcNAc-(1->4)-beta-D-GlcNAc)-L-asparaginyl-[protein] (N-glucan mannose isomer 8A1,2,3B1,3) + 3 H2O = N(4)-(alpha-D-Man-(1->3)-[alpha-D-Man-(1->3)-[alpha-D-Man-(1->6)]-alpha-D-Man-(1->6)]-beta-D-Man-(1->4)-beta-D-GlcNAc-(1->4)-beta-D-GlcNAc)-L-asparaginyl-[protein] (N-glucan mannose isomer 5A1,2) + 3 beta-D-mannose [RHEA:56028]
Member: mannosyl-oligosaccharide 1,2-alpha-mannosidase (EC 3.2.1.113). Genes: BDY21DRAFT_304602 (A0A6A6NYR1), BDY21DRAFT_340773 (A0A6A6P3L3)
  N(4)-(alpha-D-Man-(1->2)-alpha-D-Man-(1->2)-alpha-D-Man-(1->3)-[alpha-D-Man-(1->3)-[alpha-D-Man-(1->2)-alpha-D-Man-(1->6)]-alpha-D-Man-(1->6)]-beta-D-Man-(1->4)-beta-D-GlcNAc-(1->4)-beta-D-GlcNAc)-L-asparaginyl-[protein] (N-glucan mannose isomer 8A1,2,3B1,3) + 3 H2O = N(4)-(alpha-D-Man-(1->3)-[alpha-D-Man-(1->3)-[alpha-D-Man-(1->6)]-alpha-D-Man-(1->6)]-beta-D-Man-(1->4)-beta-D-GlcNAc-(1->4)-beta-D-GlcNAc)-L-asparaginyl-[protein] (N-glucan mannose isomer 5A1,2) + 3 beta-D-mannose [RHEA:56028]
  N(4)-(alpha-D-Man-(1->2)-alpha-D-Man-(1->2)-alpha-D-Man-(1->3)-[alpha-D-Man-(1->2)-alpha-D-Man-(1->3)-[alpha-D-Man-(1->2)-alpha-D-Man-(1->6)]-alpha-D-Man-(1->6)]-beta-D-Man-(1->4)-beta-D-GlcNAc-(1->4)-beta-D-GlcNAc)-L-asparaginyl-[protein] (N-glucan mannose isomer 9A1,2,3B1,2,3) + 4 H2O = N(4)-(alpha-D-Man-(1->3)-[alpha-D-Man-(1->3)-[alpha-D-Man-(1->6)]-alpha-D-Man-(1->6)]-beta-D-Man-(1->4)-beta-D-GlcNAc-(1->4)-beta-D-GlcNAc)-L-asparaginyl-[protein] (N-glucan mannose isomer 5A1,2) + 4 beta-D-mannose [RHEA:56008]
Member: polyprenal reductase (EC 1.3.1.94). Genes: BDY21DRAFT_349175 (A0A6A6NWR2)
  a di-trans,poly-cis-dolichal + NADP(+) = a di-trans,poly-cis-polyprenal + NADPH + H(+) [RHEA:80727]
Other members. Genes: BDY21DRAFT_425205 (A0A6A6NLH2), BDY21DRAFT_424134 (A0A6A6NR43), BDY21DRAFT_289910 (A0A6A6NUC3), BDY21DRAFT_386490 (A0A6A6NY94), BDY21DRAFT_372609 (A0A6A6NYF9), BDY21DRAFT_343671 (A0A6A6P042), BDY21DRAFT_342682 (A0A6A6P159), BDY21DRAFT_321100 (A0A6A6P2H9), BDY21DRAFT_342223 (A0A6A6P3F4), BDY21DRAFT_302453 (A0A6A6P4H5), BDY21DRAFT_300356 (A0A6A6P6T3), BDY21DRAFT_317789 (A0A6A6P716), BDY21DRAFT_384483 (A0A6A6P8A3), BDY21DRAFT_384360 (A0A6A6P8V7), BDY21DRAFT_278717 (A0A6A6PBM6)
